Organism: Sequoiadendron giganteum
Source: MapMan bin assignment (PLAZA 5.0)

Genes assigned to this bin (13):
SEGI_39028, SEGI_11476, SEGI_38394, SEGI_26366, SEGI_25687, SEGI_28976, SEGI_10086, SEGI_01153, SEGI_38634, SEGI_26931, SEGI_37802, SEGI_12454, SEGI_13084

MapMan bin: Solute transport > carrier-mediated transport > APC superfamily > metal cation transporter (NRAMP)
Identifier: 24.2.3.10
Parent bin: Solute transport > carrier-mediated transport > APC superfamily
